MapMan bin: Solute transport > carrier-mediated transport > ZIP family > metal cation transporter (IAR)
Species: Aegilops tauschii
Database: MapMan bin assignment (PLAZA 5.0)
Identifier: 24.2.11.3
Parent bin: Solute transport > carrier-mediated transport > ZIP family

Genes assigned to this bin (1):
- AET3Gv20267000
